Organism: Burkholderia cenocepacia J2315. Proteins placed by automatic annotation (unreviewed entries).

Sub-pathway: CDP-diacylglycerol from sn-glycerol 3-phosphate
Step 3 of 3: phosphatidate cytidylyltransferase (EC 2.7.7.41). Genes: BCAL2086 (B4ECM6)
  a 1,2-diacyl-sn-glycero-3-phosphate + CTP + H(+) = a CDP-1,2-diacyl-sn-glycerol + diphosphate [RHEA:16229]

Pathway: CDP-diacylglycerol biosynthesis (phospholipid metabolism) in Burkholderia cenocepacia J2315.
